Organism: Dendrothele bispora CBS 962.96. Proteins placed by automatic annotation (unreviewed entries).

Sub-pathway: (S)-3-hydroxy-3-methylglutaryl-CoA from 3-isovaleryl-CoA
Step 2 of 3: methylcrotonoyl-CoA carboxylase (EC 6.4.1.4). Genes: K435DRAFT_824829 (A0A4S8MYL7)
  3-methylbut-2-enoyl-CoA + hydrogencarbonate + ATP = 3-methyl-(2E)-glutaconyl-CoA + ADP + phosphate + H(+) [RHEA:13589]

Pathway: L-leucine degradation (amino-acid degradation) in Dendrothele bispora CBS 962.96.
